Organism: Marchantia polymorpha
Source: MapMan bin assignment (MapMan store resource 538)

N-acetylglucosamine transferase complex (6):
mapoly0064s0006, mapoly0056s0054, mapoly0019s0088, mapoly0048s0062, mapoly0096s0067, mapoly0030s0033

N-acetylglucosaminyl-phosphatidylinositol de-N-acetylase (1):
mapoly0029s0047

Mannosyltransferase-I complex (2):
mapoly0079s0001, mapoly0088s0063

Mannosyltransferase-II (1):
mapoly0040s0060

Mannosyltransferase-III (1):
mapoly0152s0016

Phosphoethanolamine transferase-I (1):
mapoly0007s0201

Phosphoethanolamine transferase-II (1):
mapoly0005s0096

Phosphodiesterase (1):
mapoly0027s0070

MapMan bin: Protein modification > lipidation > glycophosphatidylinositol (GPI) anchor addition > GPI pre-assembly
Identifier: 18.3.4.1
Parent bin: Protein modification > lipidation > glycophosphatidylinositol (GPI) anchor addition
Child terms with annotated genes: Protein modification > lipidation > glycophosphatidylinositol (GPI) anchor addition > GPI pre-assembly > GPI N-acetylglucosamine transferase complex (6); Protein modification > lipidation > glycophosphatidylinositol (GPI) anchor addition > GPI pre-assembly > N-acetylglucosaminyl-phosphatidylinositol de-N-acetylase (PIG-L) (1); Protein modification > lipidation > glycophosphatidylinositol (GPI) anchor addition > GPI pre-assembly > mannosyltransferase-I complex (2); Protein modification > lipidation > glycophosphatidylinositol (GPI) anchor addition > GPI pre-assembly > mannosyltransferase-II (PIG-V) (1); Protein modification > lipidation > glycophosphatidylinositol (GPI) anchor addition > GPI pre-assembly > mannosyltransferase-III (PIG-B) (1); Protein modification > lipidation > glycophosphatidylinositol (GPI) anchor addition > GPI pre-assembly > phosphoethanolamine transferase-I (PIG-N) (1); Protein modification > lipidation > glycophosphatidylinositol (GPI) anchor addition > GPI pre-assembly > phosphoethanolamine transferase-II (PIG-F) (1); Protein modification > lipidation > glycophosphatidylinositol (GPI) anchor addition > GPI pre-assembly > phosphodiesterase (PIG-O) (1)
